Organism: Mus musculus
Source: Rat Genome Database disease ontology annotations
Evidence codes: ISO sequence orthology

Genes annotated directly (1):
- Lamc3 (laminin gamma 3): ISO from OMIM; ISO from ClinVar PMID:16199547

Disease: Occipital Cortical Malformations
A syndrome characterized by seizures, sometimes associated with transient visual changes.
Identifier: DOID:9003313
Synonyms: occipital pachygyria and polymicrogyria; OCCM
Parent terms: is a complex cortical dysplasia with other brain malformations; is a visual epilepsy; is a syndrome
